Proline degradation

Organism: Oryza officinalis
Source: Plant Reactome R-OOF-1119337; GO: L-proline catabolic process (GO:0006562)

Inferred computationally, by protein orthology, from the curated rice pathway; names of forms and residue numbers follow that pathway's proteins.

Parent pathway: Amino acid catabolism

Steps in order:

Step 1. Proline dehydrogenase
Inputs: FAD + L-Pro
Outputs: FADH2 + 1PYR-5COOH
Compartment: mitochondrial matrix
Catalyst: OfLcomp140596_c0_seq1, proline dehydrogenase activity (EC 1.5.5.2)
Where:
  L-Pro = L-proline zwitterion
  1PYR-5COOH = (S)-1-pyrroline-5-carboxylate
Leads to: step 2

Step 2. 1-pyrroline-5-carboxylate dehydrogenase
Inputs: H2O + 1PYR-5COOH [mitochondrial matrix] + NAD+ [mitochondrial matrix]
Outputs: NADH [mitochondrial matrix] + L-Glu [mitochondrial matrix]
Catalyst: Aldehyde dehydrogenase [mitochondrial matrix], L-glutamate gamma-semialdehyde dehydrogenase (NAD+) activity (EC 1.2.1.88)
Where:
  L-Glu = L-glutamate(1-)
  Aldehyde dehydrogenase = any of Homologues of Aldehyde dehydrogenase, OfLcomp100_c0_seq1, OfLcomp3122_c0_seq1
  Homologues of Aldehyde dehydrogenase = any of OfLcomp130176_c0_seq1, OfLcomp2025_c0_seq1

Participating genes (5): OfLcomp100_c0_seq1, OfLcomp130176_c0_seq1, OfLcomp140596_c0_seq1, OfLcomp2025_c0_seq1, OfLcomp3122_c0_seq1